One subsystem of Gut microbiome atlas model msp_0407, a genome-scale metabolic model of unclassified Gemmiger (metagenomic species pangenome msp_0407): 24 reactions.
The model file names no subsystems; reactions are grouped by the subsystem or pathway that their identifiers have in BiGG, VMH, KEGG or MetaCyc, so a group may be only a fragment of its pathway.

1. serine O-acetyltransferase, EC 2.3.1.30
   Acetyl-CoA + L-Serine → CoA + O-Acetyl-L-serine  (cytosol)

2. O3-Acetyl-L-serine acetate-lyase (adding hydrogen sulfide), EC 2.5.1.47, 2.5.1.65, 4.2.99.8
   H2S + O-Acetyl-L-serine → Acetate + H+ + L-Cysteine  (cytosol)

3. O-Acetyl-L-homoserine succinate-lyase (adding cysteine), EC 2.5.1.49, 4.2.99.9
   L-Cysteine + O-Acetyl-L-homoserine ⇌ Acetate + Cystathionine  (cytosol)

4. L-Cysteine L-homocysteine-lyase (deaminating), EC 4.1.99.1, 4.4.1.1, 4.4.1.8
   H2O + L-Cysteine → NH3 + Pyruvate + H2S  (cytosol)

5. L-Cystine Lysteine-lyase (deaminating), EC 4.4.1.1, 4.4.1.8
   H2O + L-Cystine ⇌ NH3 + Pyruvate + Thiocysteine  (cytosol)

6. O-Acetyl-L-homoserine acetate-lyase (adding methanethiol), EC 2.5.1.49, 4.2.99.8, 4.2.99.10
   H2S + O-Acetyl-L-homoserine → Acetate + H+ + Homocysteine  (cytosol)

7. 5-Methyltetrahydrofolate:L-homocysteine S-methyltransferase, EC 2.1.1.13, 2.1.1.14
   5-Methyltetrahydrofolate + Homocysteine → L-Methionine + Tetrahydrofolate  (cytosol)

8. ATP:L-methione S-adenosyltransferase, EC 2.5.1.6
   H2O + ATP + L-Methionine ⇌ Phosphate + PPi + S-Adenosyl-L-methionine  (cytosol)

9. S-Adenosyl-L-methionine:DNA (cytosine-5-)-methyltransferase, EC 2.1.1.37
   S-Adenosyl-L-methionine + DNA cytosine → S-Adenosyl-homocysteine + H+ + DNA 5-methylcytosine  (cytosol)

10. S-Adenosyl-L-homocysteine homocysteinylribohydrolase, EC 3.2.2.9
   H2O + S-Adenosyl-homocysteine ⇌ Adenine + S-Ribosylhomocysteine  (cytosol)

11. Methylthioadenosine methylthioribohydrolase, EC 3.2.2.16, 3.2.2.9
   H2O + 5-Methylthioadenosine ⇌ Adenine + 5-Methylthio-D-ribose  (cytosol)

12. L-Methionine methanethiol-lyase (deaminating), EC 4.4.1.11
   H2O + L-Methionine ⇌ NH3 + 2-Oxobutyrate + MTTL  (cytosol)

13. O-Succinyl-L-homoserine succinate-lyase (adding cysteine), EC 2.5.1.48, 4.2.99.9, 2.5.1.-
   H2S + O-Succinyl-L-homoserine → Succinate + H+ + Homocysteine  (cytosol)

14. L-Cysteine:2-oxoglutarate aminotransferase, EC 2.6.1.3, 2.6.1.1
   2-Oxoglutarate + L-Cysteine ⇌ L-Glutamate + Mercaptopyruvate  (cytosol)

15. L-Cysteate:2-oxoglutarate aminotransferase, EC 2.6.1.1
   2-Oxoglutarate + L-Cysteate ⇌ L-Glutamate + 3-Sulfopyruvate  (cytosol)

16. 3-Sulfino-L-alanine:2-oxoglutarate aminotransferase, EC 2.6.1.1
   L-Glutamate + 3-Sulfinopyruvate → 2-Oxoglutarate + 3-Sulfinoalanine  (cytosol)

17. (R)-2-Hydroxyacid:NAD+ oxidoreductase, EC 1.1.1.272
   NADH + H+ + 3-Sulfopyruvate → NAD + (S)-3-Sulfolactate  (cytosol)

18. L-Serine hydro-lyase (deaminating), EC 4.3.1.17
   L-Serine ⇌ H2O + Dehydroalanine  (cytosol)

19. Acetyl-CoA:L-homoserine O-acetyltransferase, EC 2.3.1.31
   Acetyl-CoA + L-Homoserine → CoA + O-Acetyl-L-homoserine  (cytosol)

20. O-Acetyl-L-homoserine acetate-lyase (adding methanethiol), EC 2.5.1.49
   H2S2O3 + O-Acetyl-L-homoserine + trdrd → Acetate + Sulfite + Homocysteine + trdox  (cytosol)

21. Succinyl-CoA:L-homoserine O-succinyltransferase, EC 2.3.1.46
   Succinyl-CoA + L-Homoserine → CoA + O-Succinyl-L-homoserine  (cytosol)

22. O-Succinyl-L-homoserine succinate-lyase (adding cysteine), EC 2.5.1.48, 4.2.99.9
   H2O + O-Succinyl-L-homoserine → NH3 + Succinate + H+ + 2-Oxobutyrate  (cytosol)

23. S-Adenosylmethioninamine:putrescine 3-aminopropyltransferase, EC 2.5.1.16
   Putrescine + S-Adenosylmethioninamine → H+ + 5-Methylthioadenosine + Spermidine  (cytosol)

24. S-Adenosylmethioninamine:putrescine 3-aminopropyltransferase, EC 2.5.1.16, 2.5.1.22
   Spermidine + S-Adenosylmethioninamine → H+ + 5-Methylthioadenosine + Spermine  (cytosol)

Subsystem: Cysteine and methionine metabolism